Organism: Solanum tuberosum
Source: MapMan bin assignment (Mercator4 v7, UniTato)

Genes assigned to this bin (2):
- LOC102591038 (NEDD8-specific protease 1)
- Soltu.DM.05G008830

MapMan bin: Protein homeostasis > ubiquitin-proteasome system > ubiquitin-fold protein deconjugation > RUB deconjugation > deneddylase activities > deneddylase *(DEN1)
Identifier: 19.2.3.3.2.3
Parent bin: Protein homeostasis > ubiquitin-proteasome system > ubiquitin-fold protein deconjugation > RUB deconjugation > deneddylase activities
